# Sulfur metabolism - Enterococcus faecium Aus0085
KEGG pathway efau00920
Organism: Enterococcus faecium Aus0085 (Prokaryotes > Bacteria > Bacilli > Enterococcus)
The steps and any description are KEGG's general ones. This genome's genes are matched to them by orthology.
Class: Metabolism > Energy metabolism

Sulfur is an essential element for life and the metabolism of organic sulfur compounds plays an important role in the global sulfur cycle. Sulfur occurs in various oxidation states ranging from +6 in sulfate to -2 in sulfide (H2S). Sulfate reduction can occur in both an energy consuming assimilatory pathway and an energy producing dissimilatory pathway. The assimilatory pathway, which is found in a wide range of organisms, produces reduced sulfur compounds for the biosynthesis of S-containing amino acids and does not lead to direct excretion of sulfide. In the dissimilatory pathway, which is restricted to obligatory anaerobic bacterial and archaeal lineages, sulfate (or sulfur) is the terminal electron acceptor of the respiratory chain producing large quantities of inorganic sulfide. Both pathways start from the activation of sulfate by reaction with ATP to form adenylyl sulfate (APS). In the assimilatory pathway APS is converted to 3'-phosphoadenylyl sulfate (PAPS) and then reduced to sulfite, and sulfite is further reduced to sulfide by the assimilatory sulfite reductase. In the dissimilatory pathway APS is directly reduced to sulfite, and sulfite is further reduced to sulfide by the dissimilatory sulfite reductase. The capacity for oxidation of sulfur is quite widespread among bacteria and archaea, comprising phototrophs and chemolithoautotrophs. The SOX (sulfur-oxidation) system is a well-known sulfur oxidation pathway and is found in both photosynthetic and non-photosynthetic sulfur-oxidizing bacteria. Green sulfur bacteria and purple sulfur bacteria carry out anoxygenic photosynthesis with reduced sulfur compounds such as sulfide and elemental sulfur, as well as thiosulfate (in some species with the SOX system), as the electron donor for photoautotrophic growth. In some chemolithoautotrophic sulfur oxidizers (such as Thiobacillus denitrificans), it has been suggested that dissimilatory sulfur reduction enzymes operate in the reverse direction, forming a sulfur oxidation pathway from sulfite to APS and then to sulfate.

Cysteine biosynthesis, serine => cysteine (module M00021, complete in this genome)
1) L-Serine => O-Acetyl-L-serine. L-Serine + Acetyl-CoA <=> O-Acetyl-L-serine + CoA (R00586, EC 2.3.1.30). Catalysed by serine O-acetyltransferase: EFAU085_01990, EFAU085_02742.
2) O-Acetyl-L-serine + Hydrogen sulfide => L-Cysteine. O-Acetyl-L-serine + Hydrogen sulfide <=> L-Cysteine + Acetate (R00897, EC 2.5.1.47). Catalysed by cysteine synthase: cysM (EFAU085_00403), EFAU085_01339.

Further reactions
  3'-Phosphoadenylyl sulfate => Adenylyl sulfate. 3'-Phosphoadenylyl sulfate + H2O <=> Adenylyl sulfate + Orthophosphate (R00508, EC 3.1.3.7). Catalysed by bifunctional oligoribonuclease and PAP phosphatase NrnA: EFAU085_02295.

Modules complete in this genome
  Cysteine biosynthesis, serine => cysteine (M00021)
